# Phytohormone action > signalling peptides > NCRP (non-cysteine-rich-peptide) category > CEP-peptide activity

Organism: Lonicera japonica
Source: MapMan bin assignment (PLAZA 5.0)

Phytohormone action > signalling peptides > NCRP (non-cysteine-rich-peptide) category > CEP-peptide activity > CEP-precursor polypeptide (9):
Lj7C64T0 Lj7C67G1 Lj7C64T6 Lj7C66T3 Lj7C67T3 Lj7C64T2 Lj7C67T0 Lj7C67T5 Lj7C67G2

Phytohormone action > signalling peptides > NCRP (non-cysteine-rich-peptide) category > CEP-peptide activity > CEP-peptide receptor (CEPR) (3):
Lj4C80T0 Lj4A747T60 Lj7A283T26

Identifier: 11.10.1.3
Parent bin: Phytohormone action > signalling peptides > NCRP (non-cysteine-rich-peptide) category
Child terms with annotated genes: Phytohormone action > signalling peptides > NCRP (non-cysteine-rich-peptide) category > CEP-peptide activity > CEP-precursor polypeptide (9); Phytohormone action > signalling peptides > NCRP (non-cysteine-rich-peptide) category > CEP-peptide activity > CEP-peptide receptor (CEPR) (3)
